Vesicle trafficking > post-Golgi trafficking > target membrane fusion > membrane fusion complexes > Qc-type SNARE components > SYP7-group component
Solanum tuberosum, MapMan bin assignment (PLAZA 5.0)

Identifier: 22.3.5.1.4.3
Parent bin: Vesicle trafficking > post-Golgi trafficking > target membrane fusion > membrane fusion complexes > Qc-type SNARE components

Genes assigned to this bin (2):
- LOC102580450 (syntaxin-71)
- LOC102603109 (syntaxin-71-like)
